# Cell cycle organisation > DNA replication > elongation

Organism: Lotus japonicus
Source: MapMan bin assignment (PLAZA 5.0)

Cell cycle organisation > DNA replication > elongation > DNA polymerase alpha complex (6):
Lj1g0018659, Lj2g0014817, Lj3g0019632, Lj4g0002319, Lj6g0001538, Lj6g0021706

Cell cycle organisation > DNA replication > elongation > DNA polymerase delta complex (4):
Lj1g0002975, Lj1g0006426, Lj3g0025969, Lj4g0020860

Cell cycle organisation > DNA replication > elongation > DNA polymerase epsilon complex (3):
- Lj2g0014656
- Lj3g0014332
- Lj3g0000987

Cell cycle organisation > DNA replication > elongation > DNA-tracking platform (6):
- Lj1g0021925
- Lj1g0008455
- Lj6g0014589
- Lj3g0003647
- Lj2g0025638
- Lj4g0008217

Cell cycle organisation > DNA replication > elongation > single-stranded-DNA binding RPA complex (9):
Lj1g0002656, Lj1g0021036, Lj2g0019271, Lj4g0011361, Lj4g0021262, Lj4g0022723, Lj5g0001855, Lj5g0009231, Lj6g0016995

Identifier: 13.2.3
Parent bin: Cell cycle organisation > DNA replication
Child terms with annotated genes: Cell cycle organisation > DNA replication > elongation > DNA polymerase alpha complex (6); Cell cycle organisation > DNA replication > elongation > DNA polymerase delta complex (4); Cell cycle organisation > DNA replication > elongation > DNA polymerase epsilon complex (3); Cell cycle organisation > DNA replication > elongation > DNA-tracking platform (6); Cell cycle organisation > DNA replication > elongation > single-stranded-DNA binding RPA complex (9)
